NAD(+) biosynthesis in Micromonospora krabiensis

Class: Cofactor biosynthesis. Proteins placed by automatic annotation (unreviewed entries).

Sub-pathway: iminoaspartate from L-aspartate (oxidase route)
Step 1 of 1: L-aspartate oxidase (EC 1.4.3.16). Genes: GA0070620_4780 (A0A1C3N9G5)
  L-aspartate + O2 = iminosuccinate + H2O2 [RHEA:25876]

Sub-pathway: nicotinate D-ribonucleotide from nicotinate
Step 1 of 1: nicotinate phosphoribosyltransferase (EC 6.3.4.21). Genes: GA0070620_3171 (A0A1C3N501)
  5-phospho-alpha-D-ribose 1-diphosphate + nicotinate + ATP + H2O = nicotinate beta-D-ribonucleotide + ADP + phosphate + diphosphate [RHEA:36163]

Sub-pathway: quinolinate from L-kynurenine
Step 1 of 3: kynurenine 3-monooxygenase (EC 1.14.13.9). Genes: kmo (GA0070620_5652, A0A1C3NBV4)
  L-kynurenine + NADPH + O2 + H(+) = 3-hydroxy-L-kynurenine + NADP(+) + H2O [RHEA:20545]
Step 2 of 3: kynureninase (EC 3.7.1.3). Genes: kynU (GA0070620_5651, A0A1C3NBW4)
  3-hydroxy-L-kynurenine + H2O = 3-hydroxyanthranilate + L-alanine + H(+) [RHEA:25143]
  L-kynurenine + H2O = anthranilate + L-alanine + H(+) [RHEA:16813]
Step 3 of 3: 3-hydroxyanthranilate 3,4-dioxygenase (EC 1.13.11.6). Genes: nbaC (GA0070620_5659, A0A1C3NBZ4)
  3-hydroxyanthranilate + O2 = (2Z,4Z)-2-amino-3-carboxymuconate 6-semialdehyde [RHEA:17953]

Sub-pathway: quinolinate from iminoaspartate
Step 1 of 1: quinolinate synthase (EC 2.5.1.72). Genes: nadA (GA0070620_6033, A0A1C3NCX3)
  iminosuccinate + dihydroxyacetone phosphate = quinolinate + phosphate + 2 H2O + H(+) [RHEA:25888]

Sub-pathway: nicotinate D-ribonucleotide from quinolinate
Step 1 of 1: nicotinate-nucleotide diphosphorylase (carboxylating) (EC 2.4.2.19). Genes: GA0070620_4781 (A0A1C3N9G0)
  nicotinate beta-D-ribonucleotide + CO2 + diphosphate = quinolinate + 5-phospho-alpha-D-ribose 1-diphosphate + 2 H(+) [RHEA:12733]

Sub-pathway: deamido-NAD(+) from nicotinate D-ribonucleotide
Step 1 of 1: nicotinate-nucleotide adenylyltransferase (EC 2.7.7.18). Genes: nadD (GA0070620_5721, A0A1C3NC56)
  nicotinate beta-D-ribonucleotide + ATP + H(+) = deamido-NAD(+) + diphosphate [RHEA:22860]

Sub-pathway: NAD(+) from deamido-NAD(+) (L-Gln route)
Step 1 of 1: NAD(+) synthase (glutamine-hydrolyzing) (EC 6.3.5.1). Genes: nadE (GA0070620_5972, A0A1C3NCR1)
  deamido-NAD(+) + L-glutamine + ATP + H2O = L-glutamate + AMP + diphosphate + NAD(+) + H(+) [RHEA:24384]
